Pathway: Exopolysaccharide biosynthesis - Microvirga lotononidis
KEGG pathway mld00543
Organism: Microvirga lotononidis (Prokaryotes > Bacteria > Alphaproteobacteria > Microvirga)
Projected from a reference pathway through KEGG orthologs, so not all of it need apply to this organism.
Class: Metabolism > Glycan biosynthesis and metabolism

Extracellular polysaccharides or exopolysaccharides (EPS) are diverse macromolecules synthesized by microorganisms and secreted into the surrounding environment. Major parts of biofilms for bacterial communities are formed by exopolysaccharides, such as colonic acid, alginate, Psl polysaccharide, poly-N-acetyl-glucosamine and vibrio polysaccharide. Other examples of EPSs include amylovoran and stewartan in plant-pathogenic bacteria, as well as industrially used xanthan.

Genes
- U0023_19650: MBOAT family O-acyltransferase [K19294]
- U0023_02525: MBOAT family O-acyltransferase [K19294]
- U0023_27445: serine O-acetyltransferase [K00640; EC 2.3.1.30]
- cysE (U0023_17080): serine O-acetyltransferase [K00640; EC 2.3.1.30]
